Glycerol degradation via glycerol kinase pathway in Nitratireductor aquibiodomus

Class: Polyol metabolism. Proteins placed by automatic annotation (unreviewed entries).

Sub-pathway: sn-glycerol 3-phosphate from glycerol
Step 1 of 1: glycerol kinase (EC 2.7.1.30). Genes: glpK (SAMN05216452_0421, A0A1H4ITD7)
  glycerol + ATP = sn-glycerol 3-phosphate + ADP + H(+) [RHEA:21644]
